Thymidylate biosynthesis in Mannheimia haemolytica M42548

Genome GCF_000376645.1 (Gammaproteobacteria); 5 of 7 orthologous groups present.

- NrdD, Anaerobic ribonucleoside-triphosphate reductase (COG1328; EC 1.1.98.6): MHH_RS19235 (WP_006249710.1, 593 aa)
- Dcd, dCTP deaminase (COG0717; EC 3.5.4.13): MHH_RS25200 (WP_006248952.1, 193 aa)
- Dut, dUTP pyrophosphatase (dUTPase) (COG0756; EC 3.6.1.23): MHH_RS18075 (WP_006248720.1, 151 aa)
- ThyA, Thymidylate synthase (COG0207; EC 2.1.1.45): MHH_RS14370 (WP_006249565.1, 283 aa)
- Tmk, Thymidylate kinase (COG0125; EC 2.7.4.9): MHH_RS15280 (WP_006248508.1, 206 aa)
Not found in this genome: Dut2 (COG4508), ThyX (COG1351)
